Organism: Sodiomyces alkalinus F11. Proteins placed by automatic annotation (unreviewed entries).

Sub-pathway: L-alanine and anthranilate from L-kynurenine
Step 1 of 1: kynureninase (EC 3.7.1.3). Genes: BNA5 (SODALDRAFT_347736, A0A3N2Q7Z8)
  L-kynurenine + H2O = anthranilate + L-alanine + H(+) [RHEA:16813]
  3-hydroxy-L-kynurenine + H2O = 3-hydroxyanthranilate + L-alanine + H(+) [RHEA:25143]
Step 1 of 1: kynureninase (EC 3.7.1.3). Genes: BNA5 (SODALDRAFT_354211, A0A3N2Q5S2)
  3-hydroxy-L-kynurenine + H2O = 3-hydroxyanthranilate + L-alanine + H(+) [RHEA:25143]
  L-kynurenine + H2O = anthranilate + L-alanine + H(+) [RHEA:16813]

Pathway: L-kynurenine degradation (amino-acid degradation) in Sodiomyces alkalinus F11.
